Pentose phosphate pathway in Bacteroides stercorirosoris (metagenomic species pangenome msp_1737)
Subsystem of Gut microbiome atlas model msp_1737, a genome-scale metabolic model of Bacteroides stercorirosoris (metagenomic species pangenome msp_1737). It holds 20 reactions.
The model file names no subsystems; reactions are grouped by the subsystem or pathway that their identifiers have in BiGG, VMH, KEGG or MetaCyc, so a group may be only a fragment of its pathway.

- ATP + D-Ribose → ADP + ribose-5-phosphate in the cytosol. ATP:D-ribose 5-phosphotransferase (EC 2.7.1.15), no gene assigned.
- ATP + ribose-5-phosphate → AMP + PRPP in the cytosol. ATP:D-ribose-5-phosphate pyrophosphotransferase (EC 2.7.6.1), no gene assigned.
- ribose-5-phosphate ⇌ D-Ribulose5-phosphate in the cytosol. D-Ribose-5-phosphate ketol-isomerase (EC 5.3.1.6), no gene assigned.
- NADP + 6-Phospho-D-gluconate ⇌ NADPH + CO2 + D-Ribulose5-phosphate in the cytosol. 6-Phospho-D-gluconate:NADP+ 2-oxidoreductase (decarboxylating) (EC 1.1.1.44), no gene assigned.
- D-Ribulose5-phosphate ⇌ D-Xylulose5-phosphate in the cytosol. D-Ribulose-5-phosphate 3-epimerase (EC 5.1.3.1), no gene assigned.
- Formaldehyde + D-Ribulose5-phosphate → D-arabino-6-Phospho-hex-3-ulose in the cytosol. D-arabino-3-Hexulose 6-phosphate formaldehyde-lyase (EC 4.1.2.-), no gene assigned.
- Ribose 1-phosphate ⇌ ribose-5-phosphate in the cytosol. D-Ribose 1,5-phosphomutase (EC 5.4.2.2, 5.4.2.7), no gene assigned.
- deoxyribose-5-phosphate ⇌ Acetaldehyde + Glyceraldehyde3-phosphate in the cytosol. 2-Deoxy-D-ribose-5-phosphate acetaldehyde-lyase (EC 4.1.2.4), no gene assigned.
- Glyceraldehyde3-phosphate + Sedoheptulose7-phosphate → ribose-5-phosphate + D-Xylulose5-phosphate in the cytosol. Sedoheptulose-7-phosphate:D-glyceraldehyde-3-phosphate (EC 2.2.1.1), no gene assigned.
- Glyceraldehyde3-phosphate + Sedoheptulose7-phosphate ⇌ D-fructose-6-phosphate + D-Erythrose4-phosphate in the cytosol. Sedoheptulose-7-phosphate:D-glyceraldehyde-3-phosphate (EC 2.2.1.2), no gene assigned.
- 2-Keto-3-deoxy-6-phosphogluconate ⇌ Pyruvate + Glyceraldehyde3-phosphate in the cytosol. 2-dehydro-3-deoxy-D-gluconate-6-phosphate (EC 4.1.2.14), no gene assigned.
- NAD + beta-D-Glucose ⇌ NADH + H+ + Gluconolactone in the cytosol. beta-D-Glucose:NAD+ 1-oxoreductase (EC 1.1.1.47), no gene assigned.
- NADP + beta-D-Glucose ⇌ NADPH + H+ + Gluconolactone in the cytosol. beta-D-Glucose:NADP+ 1-oxoreductase (EC 1.1.1.47), no gene assigned.
- ATP + 2-keto-3-deoxygluconate → ADP + 2-Keto-3-deoxy-6-phosphogluconate in the cytosol. ATP:2-dehydro-3-deoxy-D-gluconate 6-phosphotransferase (EC 2.7.1.45), no gene assigned.
- ATP + GLCN → ADP + 6-Phospho-D-gluconate in the cytosol. ATP:D-Gluconate 6-phosphotransferase (EC 2.7.1.12), no gene assigned.
- NADP + beta-D-Glucose 6-phosphate ⇌ NADPH + H+ + 6-phospho-D-glucono-1-5-lactone in the cytosol. beta-D-Glucose-6-phosphate:NADP+ 1-oxoreductase (EC 1.1.1.49), no gene assigned.
- H2O + 6-phospho-D-glucono-1-5-lactone → H+ + 6-Phospho-D-gluconate in the cytosol. 6-Phospho-D-glucono-1,5-lactone lactonohydrolase (EC 3.1.1.31), no gene assigned.
- ADP + deoxyribose-5-phosphate ⇌ ATP + Thyminose in the cytosol. Deoxyribokinase (EC 2.7.1.15), no gene assigned.
- D-Glucose + Q → Gluconolactone + QH2 in the cytosol. D-glucose:ubiquinone oxidoreductase (EC 1.1.5.2), no gene assigned.
- ATP + Glycerate → ADP + 2-Phospho-D-glycerate in the cytosol. glycerate kinase (EC 2.7.1.31), no gene assigned.